Organism: Vaccinium macrocarpon
Source: MapMan bin assignment (PLAZA 5.0)

Genes assigned to this bin (9):
vmacro18666, vmacro00997, vmacro21756, vmacro19252, vmacro21149, vmacro12807, vmacro22285, vmacro12303, vmacro09427

MapMan bin: Cell wall organisation > callose > callose synthase
Identifier: 21.7.1
Parent bin: Cell wall organisation > callose
